Nucleotide metabolism > pyrimidines > de novo biosynthesis > carbamoyl phosphate synthetase heterodimer > small subunit
Chlamydomonas reinhardtii, MapMan bin assignment (PLAZA 5.0)

Identifier: 6.2.1.1.2
Parent bin: Nucleotide metabolism > pyrimidines > de novo biosynthesis > carbamoyl phosphate synthetase heterodimer

Genes assigned to this bin (1):
- CHLRE_06g308500v5 (uncharacterized protein)
